L-lysine biosynthesis via DAP pathway in Psychroflexus aurantiacus

Class: Amino-acid biosynthesis. Proteins placed by automatic annotation (unreviewed entries).

Sub-pathway: (S)-tetrahydrodipicolinate from L-aspartate
Step 1 of 4: aspartate kinase (EC 2.7.2.4). Genes: G3567_00110 (A0A6B3QXW2)
  L-aspartate + ATP = 4-phospho-L-aspartate + ADP [RHEA:23776]
Step 2 of 4: aspartate-semialdehyde dehydrogenase (EC 1.2.1.11). Genes: asd (G3567_09630, A0A6B3R2A7)
  L-aspartate 4-semialdehyde + phosphate + NADP(+) = 4-phospho-L-aspartate + NADPH + H(+) [RHEA:24284]
Step 3 of 4: 4-hydroxy-tetrahydrodipicolinate synthase (EC 4.3.3.7). Genes: dapA (G3567_02945, A0A6B3R2X1)
  L-aspartate 4-semialdehyde + pyruvate = (2S,4S)-4-hydroxy-2,3,4,5-tetrahydrodipicolinate + H2O + H(+) [RHEA:34171]
Step 4 of 4: 4-hydroxy-tetrahydrodipicolinate reductase (EC 1.17.1.8). Genes: dapB (G3567_04980, A0A6B3R7K7)
  (S)-2,3,4,5-tetrahydrodipicolinate + NAD(+) + H2O = (2S,4S)-4-hydroxy-2,3,4,5-tetrahydrodipicolinate + NADH + H(+) [RHEA:35323]
  (S)-2,3,4,5-tetrahydrodipicolinate + NADP(+) + H2O = (2S,4S)-4-hydroxy-2,3,4,5-tetrahydrodipicolinate + NADPH + H(+) [RHEA:35331]

Sub-pathway: DL-2,6-diaminopimelate from LL-2,6-diaminopimelate
Step 1 of 1: diaminopimelate epimerase (EC 5.1.1.7). Genes: dapF (G3567_03955, A0A6B3R716)
  (2S,6S)-2,6-diaminopimelate = meso-2,6-diaminopimelate [RHEA:15393]

Sub-pathway: L-lysine from DL-2,6-diaminopimelate
Step 1 of 1: diaminopimelate decarboxylase (EC 4.1.1.20). Genes: lysA (G3567_08220, A0A6B3R256)
  meso-2,6-diaminopimelate + H(+) = L-lysine + CO2 [RHEA:15101]
